Organism: Pseudothauera nasutitermitis. Proteins placed by automatic annotation (unreviewed entries).

Sub-pathway: prephenate from chorismate
Step 1 of 1: chorismate mutase (EC 5.4.99.5); prephenate dehydratase (EC 4.2.1.51). Genes: pheA (E6C76_09530, A0A4S4AZY3)
  chorismate = prephenate [RHEA:13897]
  prephenate + H(+) = 3-phenylpyruvate + CO2 + H2O [RHEA:21648]

Pathway: prephenate biosynthesis (metabolic intermediate biosynthesis) in Pseudothauera nasutitermitis.
